A KEGG organism pathway
Organism: Pseudomonas coronafaciens pv. oryzae (Prokaryotes > Bacteria > other Gammaproteobacteria > Pseudomonas)
Derived from the reference map by orthology, which does not show that the pathway is active here.

## Reaction sequence 1
Step 1: Oxaloacetate + Propanoyl-CoA <=> 2-Methylcitrate. 2-Methylcitrate + CoA <=> Propanoyl-CoA + Oxaloacetate + H2O (R00931, EC 2.3.3.5). Catalysed by 2-methylcitrate synthase: prpC (POR16_09550).
Step 2: 2-Methylcitrate => 2-Methyl-trans-aconitate. 2-Methylcitrate <=> 2-Methyl-trans-aconitate + H2O (R11263, EC 4.2.1.117). Catalysed by 2-methylcitrate dehydratase (2-methyl-trans-aconitate forming): acnD (POR16_09555).
Step 3: 2-Methyl-trans-aconitate <=> (Z)-But-2-ene-1,2,3-tricarboxylate (R11264, EC 5.3.3.-). Catalysed by 2-methylaconitate isomerase: prpF (POR16_09565).
Step 4: (Z)-But-2-ene-1,2,3-tricarboxylate <=> (2S,3R)-3-Hydroxybutane-1,2,3-tricarboxylate. (2S,3R)-3-Hydroxybutane-1,2,3-tricarboxylate <=> (Z)-But-2-ene-1,2,3-tricarboxylate + H2O (R04425, EC 4.2.1.99). Catalysed by aconitate hydratase 2 / 2-methylisocitrate dehydratase: acnB (POR16_16095); aconitate hydratase A / 2-methylisocitrate dehydratase: acnA (POR16_08280).
Step 5: (2S,3R)-3-Hydroxybutane-1,2,3-tricarboxylate <=> Succinate. (2S,3R)-3-Hydroxybutane-1,2,3-tricarboxylate <=> Pyruvate + Succinate (R00409, EC 4.1.3.30). Catalysed by isocitrate/methylisocitrate lyase: aceA (POR16_14510); methylisocitrate lyase: prpB (POR16_09545).
Step 6: Succinate => Fumarate. Quinone + Succinate <=> Hydroquinone + Fumarate (R02164, EC 1.3.5.1). Catalysed by succinate dehydrogenase flavoprotein subunit: POR16_09155; succinate dehydrogenase iron-sulfur subunit: sdhB (POR16_09160); succinate dehydrogenase cytochrome b subunit: sdhC (POR16_09145); succinate dehydrogenase membrane anchor subunit: sdhD (POR16_09150).
Step 7: Fumarate => (S)-Malate. (S)-Malate <=> Fumarate + H2O (R01082, EC 4.2.1.2). Catalysed by fumarate hydratase, class I: POR16_05185; fumarate hydratase, class II: POR16_06980.
Step 8: (S)-Malate => Oxaloacetate. (S)-Malate + Quinone <=> Oxaloacetate + Hydroquinone (R00361, EC 1.1.5.4). Catalysed by malate dehydrogenase (quinone): mqo (POR16_11380), mqo (POR16_19340).

## Further reactions
Propenoyl-CoA <=> 3-Hydroxypropionyl-CoA. 3-Hydroxypropionyl-CoA <=> Propenoyl-CoA + H2O (R03045, EC 4.2.1.17). Catalysed by enoyl-CoA hydratase: POR16_13580; 3-hydroxyacyl-CoA dehydrogenase / enoyl-CoA hydratase / 3-hydroxybutyryl-CoA epimerase / enoyl-CoA isomerase: fadB (POR16_15010).
3-Oxopropanoate => Acetyl-CoA. 3-Oxopropanoate + CoA + NAD+ <=> Acetyl-CoA + CO2 + NADH + H+ (R00705, EC 1.2.1.18, 1.2.1.27). Catalysed by malonate-semialdehyde dehydrogenase (acetylating) / methylmalonate-semialdehyde dehydrogenase: mmsA (POR16_14910), mmsA (POR16_21200), mmsA (POR16_21280).
3-Oxopropanoate => Acetyl-CoA. 3-Oxopropanoate + CoA + NADP+ <=> Acetyl-CoA + CO2 + NADPH + H+ (R00706, EC 1.2.1.18). Catalysed by malonate-semialdehyde dehydrogenase (acetylating) / methylmalonate-semialdehyde dehydrogenase: mmsA.
Propanoyl-CoA => (S)-Methylmalonyl-CoA. ATP + Propanoyl-CoA + HCO3- <=> ADP + Orthophosphate + (S)-Methylmalonyl-CoA (R01859, EC 6.4.1.3). Catalysed by acetyl-CoA/propionyl-CoA/long-chain acyl-CoA carboxylase, biotin carboxylase, biotin carboxyl carrier protein: POR16_02190.
Propanoyl-CoA <=> Propionyladenylate. Propionyladenylate + CoA <=> AMP + Propanoyl-CoA (R00926, EC 6.2.1.1). Catalysed by acetyl-CoA synthetase: acs (POR16_07395).
Propionyladenylate <=> Propanoate. ATP + Propanoate <=> Diphosphate + Propionyladenylate (R01354, EC 6.2.1.1). Catalysed by acetyl-CoA synthetase: acs.
Propanoyl phosphate <=> Propanoyl-CoA. Propanoyl-CoA + Orthophosphate <=> Propanoyl phosphate + CoA (R00921, EC 2.3.1.8). Catalysed by phosphate acetyltransferase: POR16_19245.
Enzyme N6-(dihydrolipoyl)lysine => Enzyme N6-(lipoyl)lysine. Enzyme N6-(dihydrolipoyl)lysine + NAD+ <=> Enzyme N6-(lipoyl)lysine + NADH + H+ (R07618, EC 1.8.1.4). Catalysed by dihydrolipoyl dehydrogenase: lpdA (POR16_09175).
Propenoyl-CoA => Propanoyl-CoA. Propanoyl-CoA + NADP+ <=> Propenoyl-CoA + NADPH + H+ (R00919, EC 1.3.1.-). Catalysed by acrylyl-CoA reductase (NADPH): POR16_12790.
3-Oxopropanoate <=> beta-Alanine. L-Alanine + 3-Oxopropanoate <=> Pyruvate + beta-Alanine (R00907, EC 2.6.1.18). Catalysed by beta-alanine--pyruvate transaminase: POR16_21285.
beta-Alanine <=> 3-Oxopropanoate. beta-Alanine + 2-Oxoglutarate <=> 3-Oxopropanoate + L-Glutamate (R00908, EC 2.6.1.19). Catalysed by 4-aminobutyrate aminotransferase / (S)-3-amino-2-methylpropionate transaminase / 5-aminovalerate transaminase: gabT (POR16_00585).
Acetyl-CoA => Malonyl-CoA. ATP + Acetyl-CoA + HCO3- <=> ADP + Orthophosphate + Malonyl-CoA (R00742, EC 6.4.1.2). Catalysed by acetyl-CoA carboxylase, biotin carboxylase subunit: accC (POR16_03000); acetyl-CoA carboxylase carboxyl transferase subunit alpha: POR16_17435; acetyl-CoA carboxylase carboxyl transferase subunit beta: POR16_16450; acetyl-CoA carboxylase biotin carboxyl carrier protein: POR16_03005; acetyl-CoA/propionyl-CoA/long-chain acyl-CoA carboxylase, biotin carboxylase, biotin carboxyl carrier protein: POR16_02190.
(S)-Methylmalonate semialdehyde => Propanoyl-CoA. (S)-Methylmalonate semialdehyde + CoA + NAD+ <=> Propanoyl-CoA + CO2 + NADH + H+ (R00935, EC 1.2.1.27). Catalysed by malonate-semialdehyde dehydrogenase (acetylating) / methylmalonate-semialdehyde dehydrogenase: mmsA.
Succinate <=> Succinyl-CoA. ATP + Succinate + CoA <=> ADP + Orthophosphate + Succinyl-CoA (R00405, EC 6.2.1.5). Catalysed by succinyl-CoA synthetase alpha subunit: sucD (POR16_09185); succinyl-CoA synthetase beta subunit: sucC (POR16_09180).

This pathway is Propanoate metabolism - Pseudomonas coronafaciens pv. oryzae.
KEGG pathway pcof00640
Class: Metabolism > Carbohydrate metabolism

## Modules complete in this genome
Methylcitrate cycle (M00982)
